Pathway: Glutathione metabolism - Kangiella aquimarina
KEGG pathway kam00480
Organism: Kangiella aquimarina (Prokaryotes > Bacteria > other Gammaproteobacteria > Kangiella)
Derived from the reference map by orthology, which does not show that the pathway is active here.
Only part of this genome's gene assignments is listed here.
Class: Metabolism > Metabolism of other amino acids

## Glutathione biosynthesis, glutamate => glutathione (module M00118, complete in this genome)
Step 1: L-Glutamate => gamma-L-Glutamyl-L-cysteine. ATP + L-Glutamate + L-Cysteine <=> ADP + Orthophosphate + gamma-L-Glutamyl-L-cysteine (R00894, EC 6.3.2.2). Catalysed by glutamate---cysteine ligase: gshA (SR900_10545).
Step 2: gamma-L-Glutamyl-L-cysteine => Glutathione. ATP + gamma-L-Glutamyl-L-cysteine + Glycine <=> ADP + Orthophosphate + Glutathione (R00497, EC 6.3.2.3). Catalysed by glutathione synthase: gshB (SR900_00945).

## Further reactions
  5-Oxoproline => L-Glutamate. ATP + 5-Oxoproline + 2 H2O <=> ADP + Orthophosphate + L-Glutamate (R00251, EC 3.5.2.9). Catalysed by 5-oxoprolinase (ATP-hydrolysing) subunit A: pxpA (SR900_11815).
  NADPH + Glutathione disulfide => NADP+ + Glutathione. 2 Glutathione + NADP+ <=> Glutathione disulfide + NADPH + H+ (R00115, EC 1.8.1.7). Catalysed by glutathione reductase (NADPH): gorA (SR900_02270).
  Glutathione => Glutathione disulfide. Hydrogen peroxide + 2 Glutathione <=> Glutathione disulfide + 2 H2O (R00274, EC 1.11.1.9). Catalysed by glutathione peroxidase: SR900_10830.
  Glutathione => Cys-Gly + L-Glutamate. Glutathione + H2O <=> Cys-Gly + L-Glutamate (R00494, EC 3.4.19.13). Catalysed by gamma-glutamyltranspeptidase / glutathione hydrolase: ggt (SR900_06820), ggt (SR900_09925).
  Cys-Gly => Glycine + L-Cysteine. Cys-Gly + H2O <=> L-Cysteine + Glycine (R00899, EC 3.4.11.1, 3.4.11.2, 3.4.11.23). Catalysed by leucyl aminopeptidase: SR900_05735; aminopeptidase N: pepN (SR900_07280); PepB aminopeptidase: pepB (SR900_00260).
  Glutathione + L-Amino acid => (5-L-Glutamyl)-L-amino acid + Cys-Gly. Glutathione + L-Amino acid <=> Cys-Gly + (5-L-Glutamyl)-L-amino acid (R01262, EC 2.3.2.2). Catalysed by gamma-glutamyltranspeptidase / glutathione hydrolase: ggt.
  RX + Glutathione => R-S-Glutathione. RX + Glutathione <=> Halide + R-S-Glutathione (R03522, EC 2.5.1.18). Catalysed by glutathione S-transferase: SR900_00385, SR900_01620.
  R-S-Glutathione => R-S-Cysteinylglycine + L-Glutamate. R-S-Glutathione + H2O <=> R-S-Cysteinylglycine + L-Glutamate (R03916, EC 2.3.2.2). Catalysed by gamma-glutamyltranspeptidase / glutathione hydrolase: ggt.
  R-S-Cysteinylglycine => S-Substituted L-cysteine + Glycine. R-S-Cysteinylglycine + H2O <=> S-Substituted L-cysteine + Glycine (R04951, EC 3.4.11.1, 3.4.11.2, 3.4.11.23). Catalysed by leucyl aminopeptidase: SR900_05735; aminopeptidase N: pepN; PepB aminopeptidase: pepB.
  Glutathione => Glutathione disulfide. 2 Glutathione + ROOH <=> Glutathione disulfide + H2O + ROH (R12578, EC 1.11.1.27). Catalysed by glutaredoxin/glutathione-dependent peroxiredoxin: SR900_06825.
  NADP+ => NADPH. Isocitrate + NADP+ <=> 2-Oxoglutarate + CO2 + NADPH + H+ (R00267, EC 1.1.1.42). Catalysed by isocitrate dehydrogenase: SR900_09025.
  Putrescine => Spermidine. S-Adenosylmethioninamine + Putrescine <=> 5'-Methylthioadenosine + Spermidine (R01920, EC 2.5.1.16). Catalysed by spermidine synthase: SR900_05960, speE (SR900_08895).
  Cadaverine => Aminopropylcadaverine. S-Adenosylmethioninamine + Cadaverine <=> 5'-Methylthioadenosine + Aminopropylcadaverine (R08359, EC 2.5.1.16). Catalysed by spermidine synthase: SR900_05960, speE.

## Modules complete in this genome
  Glutathione biosynthesis, glutamate => glutathione (M00118)
